Reactions with no subsystem in unclassified Lachnospiraceae (metagenomic species pangenome msp_1541) (part 3 of 3)
Subsystem of Gut microbiome atlas model msp_1541, a genome-scale metabolic model of unclassified Lachnospiraceae (metagenomic species pangenome msp_1541). It holds 488 reactions.

- ATP + 1,2-Diacyl-sn-glycerol dihexadecanoyl -> ADP + 1,2-dihexadecanoyl-sn-glycerol 3-phosphate in the cytosol. diacylglycerol kinase (n-C16:0) (EC 2.7.1.107), no gene assigned.
- ATP + 1,2-Diacyl-sn-glycerol dihexadec-9-enoyl -> ADP + 1,2-dihexadec-9-enoyl-sn-glycerol 3-phosphate in the cytosol. diacylglycerol kinase (n-C16:1) (EC 2.7.1.107), no gene assigned.
- ATP + 1,2-Diacyl-sn-glycerol dioctadecanoyl -> ADP + 1,2-dioctadecanoyl-sn-glycerol 3-phosphate in the cytosol. diacylglycerol kinase (n-C18:0) (EC 2.7.1.107), no gene assigned.
- ATP + 1,2-Diacyl-sn-glycerol dioctadec-11-enoyl -> ADP + 1,2-dioctadec-11-enoyl-sn-glycerol 3-phosphate in the cytosol. diacylglycerol kinase (n-C18:1) (EC 2.7.1.107), no gene assigned.
- NADH + H+ + trans-3-cis-5-dodecenoyl-[acyl-carrier protein] -> NAD + cis-dodec-5-enoyl-[acyl-carrier protein] in the cytosol. enoyl-[acyl-carrier-protein] reductase (NADH) (n-C12:1) (EC 1.3.1.9), no gene assigned.
- NADPH + H+ + trans-3-cis-5-dodecenoyl-[acyl-carrier protein] -> NADP + cis-dodec-5-enoyl-[acyl-carrier protein] in the cytosol. enoyl-[acyl-carrier-protein] reductase (NADPH) (n-C12:1) (EC 1.3.1.10), no gene assigned.
- NADH + H+ + trans-3-cis-7-myristoleoyl-[acyl-carrier protein] -> NAD + Tetradecenoyl-ACP in the cytosol. enoyl-[acyl-carrier-protein] reductase (NADH) (n-C14:1) (EC 1.3.1.9), no gene assigned.
- NADPH + H+ + trans-3-cis-7-myristoleoyl-[acyl-carrier protein] -> NADP + Tetradecenoyl-ACP in the cytosol. enoyl-[acyl-carrier-protein] reductase (NADPH) (n-C14:1) (EC 1.3.1.10), no gene assigned.
- NADH + H+ + trans-3-cis-9-palmitoleoyl-[acyl-carrier protein] -> NAD + Hexadecenoyl-ACP in the cytosol. enoyl-[acyl-carrier-protein] reductase (NADH) (n-C16:1) (EC 1.3.1.9), no gene assigned.
- NADPH + H+ + trans-3-cis-9-palmitoleoyl-[acyl-carrier protein] -> NADP + Hexadecenoyl-ACP in the cytosol. enoyl-[acyl-carrier-protein] reductase (NADPH) (n-C16:1) (EC 1.3.1.10), no gene assigned.
- NADH + H+ + trans-octadec-2-enoyl-[acyl-carrier protein] -> NAD + Octadecanoyl-ACP in the cytosol. enoyl-[acyl-carrier-protein] reductase (NADH) (n-C18:0) (EC 1.3.1.9), no gene assigned.
- NADPH + H+ + trans-octadec-2-enoyl-[acyl-carrier protein] -> NADP + Octadecanoyl-ACP in the cytosol. enoyl-[acyl-carrier-protein] reductase (NADPH) (n-C18:0) (EC 1.3.1.10), no gene assigned.
- NADH + H+ + trans-3-cis-11-vacceoyl-[acyl-carrier protein] -> NAD + Octadecenoyl-ACP in the cytosol. enoyl-[acyl-carrier-protein] reductase (NADH) (n-C18:1) (EC 1.3.1.9), no gene assigned.
- NADPH + H+ + trans-3-cis-11-vacceoyl-[acyl-carrier protein] -> NADP + Octadecenoyl-ACP in the cytosol. enoyl-[acyl-carrier-protein] reductase (NADPH) (n-C18:1) (EC 1.3.1.10), no gene assigned.
- H2O + (2E)-Octadecenoyl-CoA -> (S)-3-Hydroxyoctadecanoyl-CoA in the cytosol. 3-hydroxyacyl-CoA dehydratase (3-hydroxyoctadecanoyl-CoA) (EC 4.2.1.17), no gene assigned.
- ATP + CoA + H+ + Decanoate -> PPi + AMP + Decanoyl-CoA in the cytosol. fatty-acid-CoA ligase (decanoate transport via vectoral Co-A coupling) (EC 6.2.1.3), no gene assigned.
- ATP + CoA + H+ + Hexanoate -> PPi + AMP + Hexanoyl-CoA in the cytosol. fatty-acid-CoA ligase (hexanoate transport via vectoral Co-A coupling) (EC 6.2.1.3), no gene assigned.
- ATP + CoA + H+ + octanoate -> PPi + AMP + Octanoyl-CoA in the cytosol. fatty-acid-CoA ligase (octanoate transport via vectoral Co-A coupling) (EC 6.2.1.3), no gene assigned.
- H2O + Glycerophosphoserine -> L-Serine + Glycerol-3-phosphate in the cytosol. Glycerophosphodiester phosphodiesterase (Glycerophosphoserine) (EC 3.1.4.46), no gene assigned.
- ATP + L-Serine + 2,3-Dihydroxybenzoate -> ADP + Phosphate + H+ + 2,3-Dihydroxy-N-benzoyl-L-serine in the cytosol. 2,3-Dihydroxybenzoate:L-serine ligase (EC 6.3.2.14), no gene assigned.
- ATP + L-Serine + 2,3-Dihydroxybenzoate -> PPi + AMP + 2,3-Dihydroxy-N-benzoyl-L-serine in the cytosol. 2,3-Dihydroxybenzoate:L-serine ligase (EC 6.3.2.14), no gene assigned.
- L-Serine + CDP-diacylglycerol -> CMP + phosphatidylserine (Ecoli) in the cytosol. Phosphatidylserine syntase (Ecoli) (EC 2.7.8.8), no gene assigned.
- H+ + phosphatidylserine (Ecoli) -> CO2 + Phosphatidylethanolamine (Ecoli) in the cytosol. Phosphatidylserine decarboxylase (Ecoli) (EC 4.1.1.65), no gene assigned.
- H2O + 1-Acyl-sn-glycero-3-phosphoethanolamine dodecanoyl -> H+ + Glycerophosphoethanolamine + ddca in the cytosol. Lysophospholipase L1 (2-acylglycerophosphoethanolamine, n-C12:0) (periplasm) (EC 3.1.1.5), no gene assigned.
- H2O + 1-Acyl-sn-glycero-3-phosphoethanolamine tetradecanoyl -> H+ + Glycerophosphoethanolamine + Myristic acid in the cytosol. Lysophospholipase L1 (2-acylglycerophosphoethanolamine, n-C14:0) (periplasm) (EC 3.1.1.5), no gene assigned.
- H2O + 1-Acyl-sn-glycero-3-phosphoethanolamine tetradec-7-enoyl -> H+ + Glycerophosphoethanolamine + tetradecenoate in the cytosol. Lysophospholipase L1 (2-acylglycerophosphoethanolamine, n-C14:1) (periplasm) (EC 3.1.1.5), no gene assigned.
- H2O + 1-Acyl-sn-glycero-3-phosphoethanolamine hexadecanoyl -> H+ + Palmitate + Glycerophosphoethanolamine in the cytosol. Lysophospholipase L1 (2-acylglycerophosphoethanolamine, n-C16:0) (periplasm) (EC 3.1.1.5), no gene assigned.
- H2O + 1-Acyl-sn-glycero-3-phosphoethanolamine hexadec-9-enoyl -> H+ + Glycerophosphoethanolamine + hexadecenoate in the cytosol. Lysophospholipase L1 (2-acylglycerophosphoethanolamine, n-C16:1) (periplasm) (EC 3.1.1.5), no gene assigned.
- H2O + H+ + L-2-Lysophosphatidylethanolamine -> Glycerophosphoethanolamine + ocdca in the cytosol. Lysophospholipase L1 (2-acylglycerophosphoethanolamine, n-C18:0) (periplasm) (EC 3.1.1.5), no gene assigned.
- H2O + L-2-Lysophosphatidylethanolamine -> H+ + Glycerophosphoethanolamine + octadecenoate in the cytosol. Lysophospholipase L1 (2-acylglycerophosphoethanolamine, n-C18:1) (periplasm) (EC 3.1.1.5), no gene assigned.
- H2O + 1-Acyl-sn-glycero-3-phosphoglycerol dodecanoyl -> H+ + ddca + Glycerophosphoglycerol in the cytosol. Lysophospholipase L1 (2-acylglycerophosphoglycerol, n-C12:0) (periplasm) (EC 3.1.1.5), no gene assigned.
- H2O + Glycerophosphoglycerol -> Glycerol-3-phosphate + Glycerol in the cytosol. Glycerophosphodiester phosphodiesterase (Glycerophosphoglycerol) (EC 3.1.4.46), no gene assigned.
- H2O + 1-Acyl-sn-glycero-3-phosphoglycerol tetradecanoyl -> H+ + Glycerophosphoglycerol + Myristic acid in the cytosol. Lysophospholipase L1 (2-acylglycerophosphoglycerol, n-C14:0) (periplasm) (EC 3.1.1.5), no gene assigned.
- H2O + 1-Acyl-sn-glycero-3-phosphoglycerol tetradec-7-enoyl -> H+ + Glycerophosphoglycerol + tetradecenoate in the cytosol. Lysophospholipase L1 (2-acylglycerophosphoglycerol, n-C14:1) (periplasm) (EC 3.1.1.5), no gene assigned.
- H2O + 1-Acyl-sn-glycero-3-phosphoglycerol hexadecanoyl -> H+ + Palmitate + Glycerophosphoglycerol in the cytosol. Lysophospholipase L1 (2-acylglycerophosphoglycerol, n-C16:0) (periplasm) (EC 3.1.1.5), no gene assigned.
- H2O + 1-Acyl-sn-glycero-3-phosphoglycerol hexadec-9-enoyl -> H+ + Glycerophosphoglycerol + hexadecenoate in the cytosol. Lysophospholipase L1 (2-acylglycerophosphoglycerol, n-C16:1) (periplasm) (EC 3.1.1.5), no gene assigned.
- H2O + 1-Acyl-sn-glycero-3-phosphoglycerol octadecanoyl -> H+ + ocdca + Glycerophosphoglycerol in the cytosol. Lysophospholipase L1 (2-acylglycerophosphoglycerol, n-C18:0) (periplasm) (EC 3.1.1.5), no gene assigned.
- H2O + 1-Acyl-sn-glycero-3-phosphoglycerol octadec-11-enoyl -> H+ + Glycerophosphoglycerol + octadecenoate in the cytosol. Lysophospholipase L1 (2-acylglycerophosphoglycerol, n-C18:1) (periplasm) (EC 3.1.1.5), no gene assigned.
- H2O + 2-dodecanoyl-sn-glycerol 3-phosphate -> H+ + Glycerol-3-phosphate + ddca in the cytosol. Lysophospholipase L2 (2-acylglycerophosphotidate, n-C12:0) (EC 3.1.1.5), no gene assigned.
- H2O + 2-tetradecanoyl-sn-glycerol 3-phosphate -> H+ + Glycerol-3-phosphate + Myristic acid in the cytosol. Lysophospholipase L2 (2-acylglycerophosphotidate, n-C14:0) (EC 3.1.1.5), no gene assigned.
- H2O + 2-tetradec-7-enoyl-sn-glycerol 3-phosphate -> H+ + Glycerol-3-phosphate + tetradecenoate in the cytosol. Lysophospholipase L2 (2-acylglycerophosphotidate, n-C14:1) (EC 3.1.1.5), no gene assigned.
- H2O + 2-hexadecanoyl-sn-glycerol 3-phosphate -> H+ + Glycerol-3-phosphate + Palmitate in the cytosol. Lysophospholipase L2 (2-acylglycerophosphotidate, n-C16:0) (EC 3.1.1.5), no gene assigned.
- H2O + 2-hexadec-9-enoyl-sn-glycerol 3-phosphate -> H+ + Glycerol-3-phosphate + hexadecenoate in the cytosol. Lysophospholipase L2 (2-acylglycerophosphotidate, n-C16:1) (EC 3.1.1.5), no gene assigned.
- H2O + 2-octadecanoyl-sn-glycerol 3-phosphate -> H+ + Glycerol-3-phosphate + ocdca in the cytosol. Lysophospholipase L2 (2-acylglycerophosphotidate, n-C18:0) (EC 3.1.1.5), no gene assigned.
- H2O + 2-octadec-11-enoyl-sn-glycerol 3-phosphate -> H+ + Glycerol-3-phosphate + octadecenoate in the cytosol. Lysophospholipase L2 (2-acylglycerophosphotidate, n-C18:1) (EC 3.1.1.5), no gene assigned.
- H2O + 2-Acyl-sn-glycero-3-phosphoethanolamine dodecanoyl -> H+ + Glycerophosphoethanolamine + ddca in the cytosol. Lysophospholipase L2 (2-acylglycerophosphoethanolamine, n-C12:0) (EC 3.1.1.5), no gene assigned.
- H2O + 2-Acyl-sn-glycero-3-phosphoethanolamine tetradecanoyl -> H+ + Glycerophosphoethanolamine + Myristic acid in the cytosol. Lysophospholipase L2 (2-acylglycerophosphoethanolamine, n-C14:0) (EC 3.1.1.5), no gene assigned.
- H2O + 2-Acyl-sn-glycero-3-phosphoethanolamine tetradec-7-enoyl -> H+ + Glycerophosphoethanolamine + tetradecenoate in the cytosol. Lysophospholipase L2 (2-acylglycerophosphoethanolamine, n-C14:1) (EC 3.1.1.5), no gene assigned.
- H2O + 2-Acyl-sn-glycero-3-phosphoethanolamine (n-C16:0) -> H+ + Palmitate + Glycerophosphoethanolamine in the cytosol. Lysophospholipase L2 (2-acylglycerophosphoethanolamine, n-C16:0) (EC 3.1.1.5), no gene assigned.
- H2O + 2-Acyl-sn-glycero-3-phosphoethanolamine hexadec-9-enoyl -> H+ + Glycerophosphoethanolamine + hexadecenoate in the cytosol. Lysophospholipase L2 (2-acylglycerophosphoethanolamine, n-C16:1) (EC 3.1.1.5), no gene assigned.
- H2O + 2-Acyl-sn-glycero-3-phosphoethanolamine (n-C18:0) -> H+ + Glycerophosphoethanolamine + ocdca in the cytosol. Lysophospholipase L2 (2-acylglycerophosphoethanolamine, n-C18:0) (EC 3.1.1.5), no gene assigned.
- H2O + 2-Acyl-sn-glycero-3-phosphoethanolamine octadec-11-enoyl -> H+ + Glycerophosphoethanolamine + octadecenoate in the cytosol. Lysophospholipase L2 (2-acylglycerophosphoethanolamine, n-C18:1) (EC 3.1.1.5), no gene assigned.
- H2O + 2-Acyl-sn-glycero-3-phosphoglycerol dodecanoyl -> H+ + ddca + Glycerophosphoglycerol in the cytosol. Lysophospholipase L2 (2-acylglycerophosphoglycerol, n-C12:0) (EC 3.1.1.5), no gene assigned.
- H2O + 2-Acyl-sn-glycero-3-phosphoglycerol tetradecanoyl -> H+ + Glycerophosphoglycerol + Myristic acid in the cytosol. Lysophospholipase L2 (2-acylglycerophosphoglycerol, n-C14:0) (EC 3.1.1.5), no gene assigned.
- H2O + 2-Acyl-sn-glycero-3-phosphoglycerol tetradec-7-enoyl -> H+ + Glycerophosphoglycerol + tetradecenoate in the cytosol. Lysophospholipase L2 (2-acylglycerophosphoglycerol, n-C14:1) (EC 3.1.1.5), no gene assigned.
- H2O + 2-Acyl-sn-glycero-3-phosphoglycerol hexadecanoyl -> H+ + Palmitate + Glycerophosphoglycerol in the cytosol. Lysophospholipase L2 (2-acylglycerophosphoglycerol, n-C16:0) (EC 3.1.1.5), no gene assigned.
- H2O + 2-Acyl-sn-glycero-3-phosphoglycerol hexadec-9-enoyl -> H+ + Glycerophosphoglycerol + hexadecenoate in the cytosol. Lysophospholipase L2 (2-acylglycerophosphoglycerol, n-C16:1) (EC 3.1.1.5), no gene assigned.
- H2O + 2-Acyl-sn-glycero-3-phosphoglycerol octadecanoyl -> H+ + ocdca + Glycerophosphoglycerol in the cytosol. Lysophospholipase L2 (2-acylglycerophosphoglycerol, n-C18:0) (EC 3.1.1.5), no gene assigned.
- H2O + 2-Acyl-sn-glycero-3-phosphoglycerol octadec-11-enoyl -> H+ + Glycerophosphoglycerol + octadecenoate in the cytosol. Lysophospholipase L2 (2-acylglycerophosphoglycerol, n-C18:1) (EC 3.1.1.5), no gene assigned.
- ATP + L-Lysine + H+ + tRNA(Lys) -> PPi + AMP + L-Lysine-tRNA (Lys) in the cytosol. Lysyl-tRNA synthetase (EC 6.1.1.6), no gene assigned.
- H2O + two disacharide linked murein units, pentapeptide crosslinked tetrapeptide (A2pm->D-ala) (middle of chain) <-> Ala-Ala + two disacharide linked murein units, tripeptide crosslinked tetrapeptide (A2pm->D-ala) (middle of chain) in the cytosol. murein L,D-carboxypeptidase (murein5px4p) (periplasm) (EC 3.4.17.13), no gene assigned.
- H2O + two linked disacharide pentapeptide murein units (uncrosslinked, middle of chain) <-> Ala-Ala + two linked disacharide pentapeptide and tripeptide murein units (uncrosslinked, middle of chain) in the cytosol. murein L,D-carboxypeptidase (murein5p5p) (periplasm) (EC 3.4.17.13), no gene assigned.
- H2O + dIMP -> Phosphate + H+ + Deoxyinosine in the cytosol. 5'-nucleotidase (dIMP) (EC 3.1.3.5), no gene assigned.
- H2O + GTP -> H+ + Guanosine + Triphosphate in the cytosol. Nucleoside triphosphate tripolyhydrolase (EC 3.1.5.1), no gene assigned.
- ATP + Phosphate + H+ <-> ADP + PPi in the cytosol. polyphosphate kinase (EC 2.7.4.1), no gene assigned.
- 1.5 O2 + ProtoporphyrinogenIX -> 3 H2O + Protoporphyrin in the cytosol. protoporphyrinogen oxidase (aerobic) (EC 1.3.3.4), no gene assigned.
- Fe2+ + Protoporphyrin <-> Heme + 2 H+ in the cytosol. ferrochelatase, no gene assigned.
- 3 Fumarate + ProtoporphyrinogenIX -> 3 Succinate + Protoporphyrin in the cytosol. protoporphyrinogen oxidase (anaerobic) (EC 1.3.3.4), no gene assigned.
- H2O + UDP-N-acetyl-D-galactosamine -> UMP + N-Acetyl-D-galactosamine 1-phosphate in the cytosol. UDP-N-acetyl-D-galactosamine pyrophosphohydrolase (periplasm) (EC 3.6.1.45), no gene assigned.
- H2O + UDP-N-acetylglucosamine -> UMP + N-Acetyl-D-glucosamine1-phosphate in the cytosol. UDP-N-acetyl-D-glucosamine pyrophosphohydrolase (periplasm) (EC 3.6.1.45), no gene assigned.
- H2O + UDP-galactose -> UMP + D-Galactose 1-phosphate in the cytosol. UDPgalactose pyrophosphohydrolase (EC 3.6.1.45), no gene assigned.
- H2O + UDPglucuronate -> UMP + D-Glucuronate 1-phosphate in the cytosol. UDP-D-glucuronate pyrophosphohydrolase (periplasm) (EC 3.6.1.45), no gene assigned.
- NADH + H+ + L-Sorbose -> NAD + D-Gulitol in the cytosol. L-sorbitol dehydrogenase (L-sorbose-producing) (EC 1.1.1.14), no gene assigned.
- Amylose <-> Glycogen in the cytosol. 1,4-alpha-glucan branching enzyme (EC 2.4.1.18), no gene assigned.
- Phosphate + H+ + Glycogen <-> Glucose-1-phosphate + glycogen(n-1) in the cytosol. cpd00155 phosphorylase (EC 2.4.1.1), no gene assigned.
- Phosphate + H+ + branching glycogen <-> Glucose-1-phosphate + glycogen(n-1)branch in the cytosol. glycogen phosphorylase (EC 2.4.1.1), no gene assigned.
- ADPglucose + glycogen(n-1) <-> ADP + Glycogen in the cytosol. glycogen synthase (ADPGlc) (EC 2.4.1.21), no gene assigned.
- Glycogen <-> branching glycogen in the cytosol. 1,4-alpha-glucan branching enzyme (glycogen -> bglycogen) (EC 2.4.1.18), no gene assigned.
- UDP-glucose + glycogen(n-1) <-> UDP + Glycogen in the cytosol. glycogen synthase (UDPGlc) (EC 2.4.1.11), no gene assigned.
- NADH + L-Glutamyl 5-phosphate <-> NAD + Phosphate + L-Glutamate5-semialdehyde in the cytosol. glutamate-5-semialdehyde dehydrogenase (EC 1.2.1.41), no gene assigned.
- ATP + CoA + H+ + hexacosanoate -> PPi + AMP + Hexacosanoyl-CoA in the cytosol. fatty-acid--CoA ligase (n-C26:0), peroxisomal (EC 6.2.1.3), no gene assigned.
- ATP + CoA + H+ + tetracosanoate -> PPi + AMP + Lignoceroyl-CoA in the cytosol. fatty-acid--CoA ligase (n-C24:0), peroxisomal (EC 6.2.1.3), no gene assigned.
- ATP + CoA + H+ + octadecynoate -> PPi + AMP + Octadecynoyl-CoA in the cytosol. fatty-acid--CoA ligase (octadecynoate) (EC 6.2.1.3), no gene assigned.
- H2O + trans-Hexacos-2-enoyl-CoA <-> (S)-3-Hydroxyhexacosyl-CoA in the cytosol. 3-hydroxyacyl-CoA dehydratase (3-hydroxyhexacosyl-CoA), peroxisomal (EC 4.2.1.17), no gene assigned.
- S + Dethiobiotin -> 2 H+ + BIOT in the cytosol. biotin synthase (EC 2.8.1.6), no gene assigned.
- AIR -> Phosphate + Glycolaldehyde + Toxopyrimidine in the cytosol. 4-amino-5-hydroxymethyl-2-methylpyrimidine synthetase, no gene assigned.
- S-Adenosyl-L-methionine + Cytosine -> S-Adenosyl-homocysteine + H+ + 5-Methylcytosine in the cytosol. cytosine 5-methyltransferase (EC 2.1.1.37), no gene assigned.
- 2,3-Dihydroxy-3-methylvalerate -> H2O + (R)-2-Oxo-3-methylpentanoate in the cytosol. dihydroxy-acid dehydratase (2,3-dihydroxy-3-methylpentanoate) (EC 4.2.1.9), no gene assigned.
- Starch <-> Dextrin in the cytosol. alpha-amylase (EC 3.2.1.1), no gene assigned.
- 2 H2O + Arabinan <-> 3 L-Arabinose in the cytosol. alpha-N-arabinofuranosidase (EC 3.2.1.55), no gene assigned.
- H2O + Salicin-6P -> D-glucose-6-phosphate + Saligenin in the cytosol. Salicin 6-phosphate glucohydrolase (EC 3.2.1.86), no gene assigned.
- H2O + 1,4-beta-D-Xylan <-> Xylose in the cytosol. xylan 1,4-beta-xylosidase (EC 3.2.1.37), no gene assigned.
- ATP + CoA + Fatty acid (Iso-C16:1) -> PPi + AMP + Iso-C16:1 CoA in the cytosol. fatty-acid--CoA ligase (Iso-C16:1) (EC 6.2.1.3), no gene assigned.
- ATP + CoA + Fatty acid (Anteiso-C17:1) -> PPi + AMP + Anteiso-C17:1 CoA in the cytosol. fatty-acid--CoA ligase (anteiso-C17:1) (EC 6.2.1.3), no gene assigned.
- ATP + CoA + Fatty acid (Iso-C17:1) -> PPi + AMP + Iso-C17:1 CoA in the cytosol. fatty-acid--CoA ligase (Iso-C17:1) (EC 6.2.1.3), no gene assigned.
- NAD + TTP -> NADP + dTDP in the cytosol. NAD kinase (dTTP) (EC 2.7.1.23), no gene assigned.
- FAD + Choline <-> Betaine aldehyde + FADH2 in the cytosol. choline dehydrogenase (FAD-dependent) (EC 1.1.99.1), no gene assigned.
- H2O + FAD + Betaine aldehyde -> H+ + BET + FADH2 in the cytosol. Choline:(acceptor) 1-oxidoreductase (EC 1.1.99.1), no gene assigned.
- H2O + Pyrroloquinoline-quinone + Betaine aldehyde -> H+ + BET + PQQH2 in the cytosol. Choline 1-oxidoreductase (EC 1.1.99.1), no gene assigned.
- H2O + ATP + Cbl <-> Phosphate + PPi + Calomide in the cytosol. cob(I)alamin adenosyltransferase (EC 2.5.1.17), no gene assigned.
- 45 CDPglycerol + N-Acetyl-beta-D-mannosaminyl-1,4-N-acetyl-D- glucosaminyldiphosphoundecaprenol -> 45 CMP + Prenol-45n teichoic acid in the cytosol. CDP-glycerol:poly(glycerophosphate) glycerophosphotransferase (EC 2.7.8.12), no gene assigned.
- 45 UDP-glucose + Prenol-45n teichoic acid -> 45 UDP + Prenol-45n teichoic acid-glucose substituted in the cytosol. Poly(glycerol-phosphate) alpha-glucosyltransferase (EC 2.4.1.52), no gene assigned.
- Prenol-45n teichoic acid + Peptidoglycan polymer (n-1 subunits) -> Undecaprenylphosphate + glycerol teichoic acid (n=45), linked, unsubstituted in the cytosol. Teichoic acid (unsubstituted) export (EC 3.6.3.40), no gene assigned.
- CO2 + Diisoheptadecanoylphosphatidylethanolamine -> 2 H+ + Diisoheptadecanoylphosphatidylserine in the cytosol. isoheptadecanoyl-phosphatidylserine decarboxylase (EC 4.1.1.65), no gene assigned.
- CO2 + Dianteisoheptadecanoylphosphatidylethanolamine -> 2 H+ + Dianteisoheptadecanoylphosphatidylserine in the cytosol. anteisoheptadecanoyl-phosphatidylserine decarboxylase (EC 4.1.1.65), no gene assigned.
- CO2 + Diisotetradecanoylphosphatidylethanolamine -> 2 H+ + Diisotetradecanoylphosphatidylserine in the cytosol. isotetradecanoyl-phosphatidylserine decarboxylase (EC 4.1.1.65), no gene assigned.
- CO2 + Diisopentadecanoylphosphatidylethanolamine -> 2 H+ + Diisopentadecanoylphosphatidylserine in the cytosol. isopentadecanoyl-phosphatidylserine decarboxylase (EC 4.1.1.65), no gene assigned.
- CO2 + Dianteisopentadecanoylphosphatidylethanolamine -> 2 H+ + Dianteisopentadecanoylphosphatidylserine in the cytosol. anteisopentadecanoyl-phosphatidylserine decarboxylase (EC 4.1.1.65), no gene assigned.
- CO2 + Diisohexadecanoylphosphatidylethanolamine -> 2 H+ + Diisohexadecanoylphosphatidylserine in the cytosol. isohexadecanoyl-phosphatidylserine decarboxylase (EC 4.1.1.65), no gene assigned.
- ATP + 1,2-Diisoheptadecanoyl-sn-glycerol -> ADP + 1,2-diisoheptadecanoyl-sn-glycerol 3-phosphate in the cytosol. isoheptadecanoyl-Diacylglycerol kinase (EC 2.7.1.107), no gene assigned.
- ATP + 1,2-Dianteisoheptadecanoyl-sn-glycerol -> ADP + 1,2-dianteisoheptadecanoyl-sn-glycerol 3-phosphate in the cytosol. anteisoheptadecanoyl-Diacylglycerol kinase (EC 2.7.1.107), no gene assigned.
- ATP + 1,2-Diisotetradecanoyl-sn-glycerol -> ADP + 1,2-diisotetradecanoyl-sn-glycerol 3-phosphate in the cytosol. isotetradecanoyl-Diacylglycerol kinase (EC 2.7.1.107), no gene assigned.
- ATP + 1,2-Diisopentadecanoyl-sn-glycerol -> ADP + 1,2-diisopentadecanoyl-sn-glycerol 3-phosphate in the cytosol. isopentadecanoyl-Diacylglycerol kinase (EC 2.7.1.107), no gene assigned.
- ATP + 1,2-Dianteisopentadecanoyl-sn-glycerol -> ADP + 1,2-dianteisopentadecanoyl-sn-glycerol 3-phosphate in the cytosol. anteisopentadecanoyl-Diacylglycerol kinase (EC 2.7.1.107), no gene assigned.
- ATP + 1,2-Diisohexadecanoyl-sn-glycerol -> ADP + 1,2-diisohexadecanoyl-sn-glycerol 3-phosphate in the cytosol. isohexadecanoyl-Diacylglycerol kinase (EC 2.7.1.107), no gene assigned.
- 24 CDPglycerol + Diglucosyl-1,2 dipalmitoylglycerol -> 24 CMP + Palmitoyllipoteichoic acid (n=24), linked, unsubstituted in the cytosol. palmitoyl-lipoteichoic acid synthesis (n=24), linked, unsubstituted (EC 2.7.8.12), no gene assigned.
- 24 UDP-glucose + Palmitoyllipoteichoic acid (n=24), linked, unsubstituted -> 24 UDP + Palmitoyllipoteichoic acid (n=24), linked, glucose substituted in the cytosol. palmitoyl-lipoteichoic acid synthesis (n=24), linked, glucose substituted (EC 2.4.1.52), no gene assigned.
- 24 CDPglycerol + Diglucosyl-1,2 dimyristoylglycerol -> 24 CMP + Myristoyllipoteichoic acid (n=24), linked, unsubstituted in the cytosol. myristoyl-lipoteichoic acid synthesis (n=24), linked, unsubstituted (EC 2.7.8.12), no gene assigned.
- 24 UDP-glucose + Myristoyllipoteichoic acid (n=24), linked, unsubstituted -> 24 UDP + Myristoyllipoteichoic acid (n=24), linked, glucose substituted in the cytosol. myristoyl-lipoteichoic acid synthesis (n=24), linked, glucose substituted (EC 2.4.1.52), no gene assigned.
- 24 CDPglycerol + Diglucosyl-1,2 distearoylglycerol -> 24 CMP + Stearoyllipoteichoic acid (n=24), linked, unsubstituted in the cytosol. stearoyl-lipoteichoic acid synthesis (n=24), linked, unsubstituted (EC 2.7.8.12), no gene assigned.
- 24 UDP-glucose + Stearoyllipoteichoic acid (n=24), linked, unsubstituted -> 24 UDP + Stearoyllipoteichoic acid (n=24), linked, glucose substituted in the cytosol. stearoyl-lipoteichoic acid synthesis (n=24), linked, glucose substituted (EC 2.4.1.52), no gene assigned.
- 24 CDPglycerol + Diglucosyl-1,2 diisoheptadecanoylglycerol -> 24 CMP + Isoheptadecanoyllipoteichoic acid (n=24), linked, unsubstituted in the cytosol. isoheptadecanoyl-lipoteichoic acid synthesis (n=24), linked, unsubstituted (EC 2.7.8.12), no gene assigned.
- 24 UDP-glucose + Isoheptadecanoyllipoteichoic acid (n=24), linked, unsubstituted -> 24 UDP + Isoheptadecanoyllipoteichoic acid (n=24), linked, glucose substituted in the cytosol. isoheptadecanoyl-lipoteichoic acid synthesis (n=24), linked, glucose substituted (EC 2.4.1.52), no gene assigned.
- 24 CDPglycerol + Diglucosyl-1,2 dianteisoheptadecanoylglycerol -> 24 CMP + Anteisoheptadecanoyllipoteichoic acid (n=24), linked, unsubstituted in the cytosol. anteisoheptadecanoyl-lipoteichoic acid synthesis (n=24), linked, unsubstituted (EC 2.7.8.12), no gene assigned.
- 24 UDP-glucose + Anteisoheptadecanoyllipoteichoic acid (n=24), linked, unsubstituted -> 24 UDP + Anteisoheptadecanoyllipoteichoic acid (n=24), linked, glucose substituted in the cytosol. anteisoheptadecanoyl-lipoteichoic acid synthesis (n=24), linked, glucose substituted (EC 2.4.1.52), no gene assigned.
- 24 CDPglycerol + Diglucosyl-1,2 diisotetradecanoylglycerol -> 24 CMP + Isotetradecanoyllipoteichoic acid (n=24), linked, unsubstituted in the cytosol. isotetradecanoyl-lipoteichoic acid synthesis (n=24), linked, unsubstituted (EC 2.7.8.12), no gene assigned.
- 24 UDP-glucose + Isotetradecanoyllipoteichoic acid (n=24), linked, unsubstituted -> 24 UDP + Isotetradecanoyllipoteichoic acid (n=24), linked, glucose substituted in the cytosol. isotetradecanoyl-lipoteichoic acid synthesis (n=24), linked, glucose substituted (EC 2.4.1.52), no gene assigned.
- 24 CDPglycerol + Diglucosyl-1,2 diisopentadecanoylglycerol -> 24 CMP + Isopentadecanoyllipoteichoic acid (n=24), linked, unsubstituted in the cytosol. isopentadecanoyl-lipoteichoic acid synthesis (n=24), linked, unsubstituted (EC 2.7.8.12), no gene assigned.
- 24 UDP-glucose + Isopentadecanoyllipoteichoic acid (n=24), linked, unsubstituted -> 24 UDP + Isopentadecanoyllipoteichoic acid (n=24), linked, glucose substituted in the cytosol. isopentadecanoyl-lipoteichoic acid synthesis (n=24), linked, glucose substituted (EC 2.4.1.52), no gene assigned.
- 24 CDPglycerol + Diglucosyl-1,2 dianteisopentadecanoylglycerol -> 24 CMP + Anteisopentadecanoyllipoteichoic acid (n=24), linked, unsubstituted in the cytosol. anteisopentadecanoyl-lipoteichoic acid synthesis (n=24), linked, unsubstituted (EC 2.7.8.12), no gene assigned.
- 24 UDP-glucose + Anteisopentadecanoyllipoteichoic acid (n=24), linked, unsubstituted -> 24 UDP + Anteisopentadecanoyllipoteichoic acid (n=24), linked, glucose substituted in the cytosol. anteisopentadecanoyl-lipoteichoic acid synthesis (n=24), linked, glucose substituted (EC 2.4.1.52), no gene assigned.
- 24 CDPglycerol + Diglucosyl-1,2 diisohexadecanoylglycerol -> 24 CMP + Isohexadecanoyllipoteichoic acid (n=24), linked, unsubstituted in the cytosol. isohexadecanoyl-lipoteichoic acid synthesis (n=24), linked, unsubstituted (EC 2.7.8.12), no gene assigned.
- 24 UDP-glucose + Isohexadecanoyllipoteichoic acid (n=24), linked, unsubstituted -> 24 UDP + Isohexadecanoyllipoteichoic acid (n=24), linked, glucose substituted in the cytosol. isohexadecanoyl-lipoteichoic acid synthesis (n=24), linked, glucose substituted (EC 2.4.1.52), no gene assigned.
- ATP + CoA + H+ + fa1 -> PPi + AMP + Iso-C14:0 CoA in the cytosol. fatty-acid--CoA ligase (Iso-C14:0) (EC 6.2.1.3), no gene assigned.
- ATP + CoA + H+ + fa4 -> PPi + AMP + Anteiso-C15:0 CoA in the cytosol. fatty-acid--CoA ligase (anteiso-C15:0) (EC 6.2.1.3), no gene assigned.
- ATP + CoA + H+ + fa3 -> PPi + AMP + Iso-C15:0 CoA in the cytosol. fatty-acid--CoA ligase (Iso-C15:0) (EC 6.2.1.3), no gene assigned.
- ATP + CoA + H+ + fa6 -> PPi + AMP + Iso-C16:0 CoA in the cytosol. fatty-acid--CoA ligase (Iso-C16:0) (EC 6.2.1.3), no gene assigned.
- ATP + CoA + H+ + fa12 -> PPi + AMP + Anteiso-C17:0 CoA in the cytosol. fatty-acid--CoA ligase (anteiso-C17:0) (EC 6.2.1.3), no gene assigned.
- ATP + CoA + H+ + fa11 -> PPi + AMP + Iso-C17:0 CoA in the cytosol. fatty-acid--CoA ligase (Iso-C17:0) (EC 6.2.1.3), no gene assigned.
- S-Adenosyl-L-methionine + tRNA uridine -> S-Adenosyl-homocysteine + H+ + tRNA containing thymine in the cytosol. S-Adenosyl-L-methionine:tRNA (uracil-5-)-methyltransferase (EC 2.1.1.35), no gene assigned.
- S-Adenosyl-L-methionine + tRNA guanine -> S-Adenosyl-homocysteine + H+ + tRNA containing N1-methylguanine in the cytosol. S-Adenosyl-L-methionine:tRNA (guanine-N1-)-methyltransferase (EC 2.1.1.31), no gene assigned.
- S-Adenosyl-L-methionine + tRNA guanine -> S-Adenosyl-homocysteine + tRNA containing N7-methylguanine in the cytosol. S-Adenosyl-L-methionine:tRNA (guanine-N7-)-methyltransferase (EC 2.1.1.33), no gene assigned.
- H2O + Penicillin G -> H+ + Benzylpenicilloic acid in the cytosol. rxn11599 (EC 3.5.2.6), no gene assigned.
- NAD + 4-(Phosphonooxy)-threonine <-> NADH + CO2 + 3-Amino-2-oxopropyl phosphate in the cytosol. 4-(phosphonooxy)threonine:NAD oxidoreductase (EC 1.1.1.262), no gene assigned.
- Pyrroloquinoline-quinone + Choline -> Betaine aldehyde + PQQH2 in the cytosol. Choline:(PQQ) 1-oxidoreductase (EC 1.1.99.1), no gene assigned.
- S-Adenosyl-L-methionine + tRNA UpsiC -> S-Adenosyl-homocysteine + H+ + tRNA TpsiC in the cytosol. S-Adenosyl-L-methionine:tRNA (uracil-5-)-methyltransferase (EC 2.1.1.35), no gene assigned.
- H+ + cis,cis-Muconate <-> mucolactone in the cytosol. muconate cycloisomerase (EC 5.5.1.1), no gene assigned.
- H2O + Crotonyl-CoA <-> 3-Hydroxybutyryl-CoA in the cytosol. 3-Hydroxybutyryl-CoA-hydratase, no gene assigned.
- NAD + 3-Hydroxybutyryl-CoA <-> NADH + H+ + Acetoacetyl-CoA in the cytosol. 3-Hydroxybutyryl-CoA-reductase, no gene assigned.
- L-Proline + Ubiquinone-8 -> H+ + 1-Pyrroline-5-carboxylate + Ubiquinol-8 in the cytosol. proline oxidase (EC 1.5.1.2), no gene assigned.
- 2 Undecaprenyl-diphospho-N-acetylmuramoyl--N-acetylglucosamine-L-ala-D-glu-meso-2-6-diaminopimeloyl-D-ala-D-ala -> 2 H+ + 2 Bactoprenyl diphosphate + two linked disacharide pentapeptide murein units (uncrosslinked, middle of chain) in the cytosol. Peptidoglycan subunit synthesis, no gene assigned.
- ATP + tRNA uridine + C15812 <-> PPi + AMP + C15811 + tRNA containing s2U in the cytosol. [enzyme]-S-sulfanylcysteine:tRNA-uridine sulfurtransferase(ATP-hydrolysing) (EC 2.8.1.4), no gene assigned.
- NADPH + H+ + 2-Keto-D-gluconic acid -> NADP + GLCN in the cytosol. D-gluconate:NADP+ 2-oxidoreductase (EC 1.1.1.215), no gene assigned.
- AMP + Cytochrome c3+ + Selenite -> 2 H+ + Cytochrome c2+ + Adenylylselenate in the cytosol. AMP,sulfite:(acceptor) oxidoreductase (EC 1.8.99.2), no gene assigned.
- 2 Cytochrome c2+ + Adenylylselenate -> AMP + 2 Cytochrome c3+ + Selenite in the cytosol. AMP,sulfite:(acceptor) oxidoreductase (EC 1.8.99.2), no gene assigned.
- ATP + Protein tyrosine -> ADP + Protein tyrosine phosphate in the cytosol. ATP:[protein]-L-tyrosine O-phosphotransferase (receptor-type) (EC 2.7.10.1, 2.7.10.2, 2.7.12.1, 2.7.12.2), no gene assigned.
- H2O + Protein tyrosine phosphate -> Phosphate + H+ + Protein tyrosine in the cytosol. Protein-tyrosine-phosphate phosphohydrolase (EC 3.1.3.48), no gene assigned.
- NADH + H+ + Aldose -> NAD + Alditol in the cytosol. Alditol:NAD+ 1-oxidoreductase (EC 1.1.1.21), no gene assigned.
- NADP + Alditol <-> NADPH + H+ + Aldose in the cytosol. Alditol:NADP+ 1-oxidoreductase (EC 1.1.1.21), no gene assigned.